A KEGG organism pathway
Organism: Mycolicibacillus parakoreensis (Prokaryotes > Bacteria > Actinomycetota > Mycolicibacillus)
Projected from a reference pathway through KEGG orthologs, so not all of it need apply to this organism.
Only part of this genome's gene assignments is listed here.

Reaction sequence 1 (genes listed for only part of it):
1) D-Galactose => alpha-D-Galactose. Reaction R10619.
2) alpha-D-Galactose => alpha-D-Galactose 1-phosphate. ATP + alpha-D-Galactose <=> ADP + alpha-D-Galactose 1-phosphate (R01092, EC 2.7.1.6). Catalysed by galactokinase: MIU77_15700.
3) alpha-D-Galactose 1-phosphate + UDP-glucose <=> UDP-alpha-D-galactose + D-Glucose 1-phosphate. UDP-glucose + alpha-D-Galactose 1-phosphate <=> D-Glucose 1-phosphate + UDP-alpha-D-galactose (R00955, EC 2.7.7.12). Catalysed by UDPglucose--hexose-1-phosphate uridylyltransferase: galT (MIU77_15705).
4) UDP-alpha-D-galactose <=> UDP-glucose. UDP-glucose <=> UDP-alpha-D-galactose (R00291, EC 5.1.3.2). Catalysed by UDP-glucose 4-epimerase: MIU77_01735.

Further reactions:
* UDP-alpha-D-galactose <=> UDP-alpha-D-galactofuranose (R00505, EC 5.4.99.9). Catalysed by UDP-galactopyranose mutase: glf (MIU77_01025).
* D-Tagatose 6-phosphate <=> D-Tagatose 1,6-bisphosphate. D-Tagatose 6-phosphate + ATP <=> D-Tagatose 1,6-bisphosphate + ADP (R03236, EC 2.7.1.11). Catalysed by ATP-dependent phosphofructokinase / diphosphate-dependent phosphofructokinase: MIU77_12850.
* alpha-D-Glucose <=> alpha-D-Glucose 6-phosphate. ATP + alpha-D-Glucose <=> ADP + alpha-D-Glucose 6-phosphate (R01786, EC 2.7.1.2). Catalysed by glucokinase: MIU77_15225.
* D-Glucose 1-phosphate <=> alpha-D-Glucose 6-phosphate (R00959, EC 5.4.2.2). Catalysed by phosphoglucomutase: pgm (MIU77_13150).

This pathway is Galactose metabolism - Mycolicibacillus parakoreensis.
KEGG pathway mpak00052
Class: Metabolism > Carbohydrate metabolism

Modules complete in this genome:
* Galactose degradation, Leloir pathway, galactose => alpha-D-glucose-1P (M00632)
* UDP-Gal biosynthesis, Gal => UDP-Gal (M00554)
* UDP-Galf biosynthesis, UDP-Glc => UDP-Galf (M01004)
